Organism: Neurospora crassa OR74A. Proteins placed by automatic annotation (unreviewed entries).

Other members. Genes: NCU05421 (V5IQZ2)

Pathway: protein lipoylation via exogenous pathway (protein modification) in Neurospora crassa OR74A.
